LPS core biosynthesis in Micromonospora robiginosa

Class: Bacterial outer membrane biogenesis. Proteins placed by automatic annotation (unreviewed entries).

Member: D-glycero-beta-D-manno-heptose 1-phosphate adenylyltransferase (EC 2.7.7.70). Genes: rfaE2 (H1D33_09155, A0A7L6BBH2)
  D-glycero-beta-D-manno-heptose 1-phosphate + ATP + H(+) = ADP-D-glycero-beta-D-manno-heptose + diphosphate [RHEA:27465]
Other members. Genes: H1D33_17155 (A0A7L6AZK2)
